Protein lipoylation via endogenous pathway in Mycolicibacterium iranicum

Class: Protein modification. Proteins placed by automatic annotation (unreviewed entries).

Sub-pathway: protein N(6)-(lipoyl)lysine from octanoyl-[acyl-carrier-protein]
Step 1 of 2: lipoyl(octanoyl) transferase (EC 2.3.1.181). Genes: lipB (FHR72_004008, A0A839QA53)
  octanoyl-[ACP] + L-lysyl-[protein] = N(6)-octanoyl-L-lysyl-[protein] + holo-[ACP] + H(+) [RHEA:17665]
Step 2 of 2: lipoyl synthase (EC 2.8.1.8). Genes: lipA (FHR72_004007, A0A839QEA4)
  [[Fe-S] cluster scaffold protein carrying a second [4Fe-4S](2+) cluster] + N(6)-octanoyl-L-lysyl-[protein] + 2 oxidized [2Fe-2S]-[ferredoxin] + 2 S-adenosyl-L-methionine + 4 H(+) = [[Fe-S] cluster scaffold protein] + N(6)-[(R)-dihydrolipoyl]-L-lysyl-[protein] + 4 Fe(3+) + 2 hydrogen sulfide + 2 5'-deoxyadenosine + 2 L-methionine + 2 reduced [2Fe-2S]-[ferredoxin] [RHEA:16585]
